Organism: Thermochaetoides thermophila DSM 1495. Proteins placed by automatic annotation (unreviewed entries).

Sub-pathway: 2-dehydro-3-deoxy-D-gluconate from pectin
Step 1 of 5: pectinesterase (EC 3.1.1.11). Genes: CTHT_0037600 (G0S800)
  [(1->4)-alpha-D-galacturonosyl methyl ester](n) + n H2O = [(1->4)-alpha-D-galacturonosyl](n) + n methanol + n H(+) [RHEA:22380]

Pathway: pectin degradation (glycan metabolism) in Thermochaetoides thermophila DSM 1495.
